Peptidoglycan biosynthesis in Jiangella mangrovi

Class: Cell wall biogenesis. Proteins placed by automatic annotation (unreviewed entries).

Member: D-alanine--D-alanine ligase (EC 6.3.2.4). Genes: ddl (HD601_004573, A0A7W9GUI0), ddl (HD601_001785, A0A7W9LKH9), ddl (HD601_005928, A0A7W9LPF6)
  2 D-alanine + ATP = D-alanyl-D-alanine + ADP + phosphate + H(+) [RHEA:11224]
Member: UDP-N-acetylmuramate dehydrogenase (EC 1.3.1.98). Genes: murB (HD601_002660, A0A7W9GQB8)
  UDP-N-acetyl-alpha-D-muramate + NADP(+) = UDP-N-acetyl-3-O-(1-carboxyvinyl)-alpha-D-glucosamine + NADPH + H(+) [RHEA:12248]
Member: glutamate racemase (EC 5.1.1.3). Genes: murI (HD601_003294, A0A7W9GRI7)
  L-glutamate = D-glutamate [RHEA:12813]
Member: UDP-N-acetylmuramoyl-L-alanine--D-glutamate ligase (EC 6.3.2.9). Genes: murD (HD601_004316, A0A7W9GU58)
  UDP-N-acetyl-alpha-D-muramoyl-L-alanine + D-glutamate + ATP = UDP-N-acetyl-alpha-D-muramoyl-L-alanyl-D-glutamate + ADP + phosphate + H(+) [RHEA:16429]
Member: UDP-N-acetylglucosamine 1-carboxyvinyltransferase (EC 2.5.1.7). Genes: murA (HD601_000246, A0A7W9GL27)
  phosphoenolpyruvate + UDP-N-acetyl-alpha-D-glucosamine = UDP-N-acetyl-3-O-(1-carboxyvinyl)-alpha-D-glucosamine + phosphate [RHEA:18681]
Member: UDP-N-acetylmuramate--L-alanine ligase (EC 6.3.2.8). Genes: murC (HD601_004313, A0A7W9GTH5)
  UDP-N-acetyl-alpha-D-muramate + L-alanine + ATP = UDP-N-acetyl-alpha-D-muramoyl-L-alanine + ADP + phosphate + H(+) [RHEA:23372]
Member: UDP-N-acetylmuramoyl-L-alanyl-D-glutamate--2,6-diaminopimelate ligase (EC 6.3.2.13). Genes: murE (HD601_004319, A0A7W9GTX6)
  UDP-N-acetyl-alpha-D-muramoyl-L-alanyl-D-glutamate + meso-2,6-diaminopimelate + ATP = UDP-N-acetyl-alpha-D-muramoyl-L-alanyl-gamma-D-glutamyl-meso-2,6-diaminopimelate + ADP + phosphate + H(+) [RHEA:23676]
Member: UDP-N-acetylmuramoyl-tripeptide--D-alanyl-D-alanine ligase (EC 6.3.2.10). Genes: murF (HD601_004318, A0A7W9GTZ1)
  D-alanyl-D-alanine + UDP-N-acetyl-alpha-D-muramoyl-L-alanyl-gamma-D-glutamyl-meso-2,6-diaminopimelate + ATP = UDP-N-acetyl-alpha-D-muramoyl-L-alanyl-gamma-D-glutamyl-meso-2,6-diaminopimeloyl-D-alanyl-D-alanine + ADP + phosphate + H(+) [RHEA:28374]
Member: phospho-N-acetylmuramoyl-pentapeptide-transferase (EC 2.7.8.13). Genes: mraY (HD601_002963, A0A7W9GQX2), mraY (HD601_004317, A0A7W9GTM2)
  UDP-N-acetyl-alpha-D-muramoyl-L-alanyl-gamma-D-glutamyl-meso-2,6-diaminopimeloyl-D-alanyl-D-alanine + di-trans,octa-cis-undecaprenyl phosphate = di-trans,octa-cis-undecaprenyl diphospho-N-acetyl-alpha-D-muramoyl-L-alanyl-D-glutamyl-meso-2,6-diaminopimeloyl-D-alanyl-D-alanine + UMP [RHEA:28386]
Member: undecaprenyldiphospho-muramoylpentapeptide beta-N-acetylglucosaminyltransferase (EC 2.4.1.227). Genes: murG (HD601_004314, A0A7W9GTG4)
  di-trans,octa-cis-undecaprenyl diphospho-N-acetyl-alpha-D-muramoyl-L-alanyl-D-glutamyl-meso-2,6-diaminopimeloyl-D-alanyl-D-alanine + UDP-N-acetyl-alpha-D-glucosamine = di-trans,octa-cis-undecaprenyl diphospho-[N-acetyl-alpha-D-glucosaminyl-(1->4)]-N-acetyl-alpha-D-muramoyl-L-alanyl-D-glutamyl-meso-2,6-diaminopimeloyl-D-alanyl-D-alanine + UDP + H(+) [RHEA:31227]
Other members. Genes: HD601_001206 (A0A7W9GMZ6), HD601_000424 (A0A7W9LJC0), HD601_001440 (A0A7W9LK66)
